One subsystem of EMBL GEMs Aerococcus suis DSM 21500, a genome-scale metabolic model of Aerococcus suis DSM 21500: 59 reactions and 51 genes.
The model file names no subsystems; reactions are grouped by the subsystem or pathway that their identifiers have in BiGG, VMH, KEGG or MetaCyc, so a group may be only a fragment of its pathway.

- H+ [extracellular space] + 2 Hydroxymethyl phenol [extracellular space] <-> H+ [cytosol] + 2 Hydroxymethyl phenol [cytosol]. 2  hydroxymethyl phenol transport inout via proton symport, no gene assigned.
- H+ [extracellular space] + 2-Phosphoglycolate [extracellular space] <-> 2-Phosphoglycolate [cytosol] + H+ [cytosol]. 2 Phosphoglycolate transport inout via proton symport, no gene assigned.
- 4-Aminobenzoate [extracellular space] <-> 4-Aminobenzoate [cytosol]. 4 aminobenzoate extracellular to cytosol, no gene assigned.
- Phosphoenolpyruvate [cytosol] + Arbutin [extracellular space] -> Arbutin 6-phosphate [cytosol] + Pyruvate [cytosol]. Arbutin transport via PEPPyr PTS, no gene assigned.
- ATP [cytosol] + Calcium [cytosol] + H2O [cytosol] -> ADP [cytosol] + H+ [cytosol] + Phosphate [cytosol] + Calcium [extracellular space]. Calcium efflux  via ABC system (EC 3.6.3, 3.6.3.8), encoded by WP_084098422.1.
- ATP [cytosol] + Cadmium [cytosol] + H2O [cytosol] -> ADP [cytosol] + H+ [cytosol] + Phosphate [cytosol] + Cadmium [extracellular space]. Cadmium transport out via ABC system (EC 3.6.3.46), encoded by WP_084098466.1 or WP_084099181.1.
- Cadmium [cytosol] + H+ [extracellular space] + Potassium [extracellular space] -> H+ [cytosol] + Potassium [cytosol] + Cadmium [extracellular space]. Cadminum transport out via antiport, encoded by WP_084098464.1.
- ATP [cytosol] + H2O [cytosol] + Choline [extracellular space] -> ADP [cytosol] + Choline [cytosol] + H+ [cytosol] + Phosphate [cytosol]. Choline transport via ABC system, encoded by (WP_084097843.1 and WP_084097959.1) or (WP_084098945.1 and WP_084098947.1 and WP_084098949.1 and WP_084098951.1).
- ATP [cytosol] + H2O [cytosol] + Choline sulfate [extracellular space] -> ADP [cytosol] + H+ [cytosol] + Phosphate [cytosol] + Choline sulfate [cytosol]. Choline sulfate transport in via ABC system, encoded by WP_084098945.1 and WP_084098947.1 and WP_084098949.1 and WP_084098951.1.
- Coenzyme A [extracellular space] <-> Coenzyme A [cytosol]. COAt, no gene assigned.
- ATP [cytosol] + H2O [cytosol] + L-Carnitine [extracellular space] -> ADP [cytosol] + L-Carnitine [cytosol] + H+ [cytosol] + Phosphate [cytosol]. L-carnitine transport via ABC system, encoded by (WP_084097843.1 and WP_084097959.1) or (WP_084098945.1 and WP_084098947.1 and WP_084098949.1 and WP_084098951.1).
- ATP [cytosol] + Cu2+ [cytosol] + H2O [cytosol] -> ADP [cytosol] + H+ [cytosol] + Phosphate [cytosol] + Cu2+ [extracellular space]. Copper export via ATPase (EC 3.6.3.4), encoded by WP_084097688.1 or WP_084098222.1.
- ATP [cytosol] + H2O [cytosol] + L-Cystathionine [extracellular space] -> ADP [cytosol] + L-Cystathionine [cytosol] + H+ [cytosol] + Phosphate [cytosol]. L cystine transport via ABC system, no gene assigned.
- Cytidine [extracellular space] + H+ [extracellular space] -> Cytidine [cytosol] + H+ [cytosol]. Cytidine transport in via proton symport, encoded by WP_084097929.1.
- D-Alanine [extracellular space] + H+ [extracellular space] <-> D-Alanine [cytosol] + H+ [cytosol]. D-alanine transport via proton symport, encoded by WP_084098014.1.
- Dodecanoate (n-C12:0) [periplasm] + H+ [periplasm] -> Dodecanoate (n-C12:0) [cytosol] + H+ [cytosol]. Dodecanoate transport via proton symport, no gene assigned.
- ATP [cytosol] + H2O [cytosol] + Cys-Gly [extracellular space] -> ADP [cytosol] + Cys-Gly [cytosol] + H+ [cytosol] + Phosphate [cytosol]. Dipeptide transport via ABC system  cgly, encoded by WP_084098358.1 and WP_084098360.1 and WP_084098362.1 and WP_084098366.1.
- H+ [extracellular space] + D-Serine [extracellular space] <-> H+ [cytosol] + D-Serine [cytosol]. D-serine transport via proton symport, no gene assigned.
- ATP [cytosol] + H2O [cytosol] + Fe2+ [extracellular space] -> ADP [cytosol] + Fe2+ [cytosol] + H+ [cytosol] + Phosphate [cytosol]. Iron (II) transport via ABC system, encoded by WP_084098284.1.
- Fe3+ [extracellular space] -> Fe3+ [cytosol]. Ferric iron uptake, plasma membrane, no gene assigned.
- H+ [extracellular space] + Folate [extracellular space] <-> H+ [cytosol] + Folate [cytosol]. Folate transport via proton simport, no gene assigned.
- Formate [extracellular space] + H+ [extracellular space] -> Formate [cytosol] + H+ [cytosol]. Formate transport in via proton symport, encoded by WP_084099118.1.
- Phosphoenolpyruvate [cytosol] + D-Fructose [extracellular space] -> D-Fructose 1-phosphate [cytosol] + Pyruvate [cytosol]. D-fructose transport via PEP:Pyr PTS, encoded by WP_084098239.1 or (WP_084098239.1 and WP_084098708.1 and WP_084098711.1).
- ATP [cytosol] + H2O [cytosol] + Gamma-butyrobetaine [extracellular space] -> ADP [cytosol] + Gamma-butyrobetaine [cytosol] + H+ [cytosol] + Phosphate [cytosol]. Gamma butyrobetaine transport in via ABC system, encoded by WP_084098945.1 and WP_084098947.1 and WP_084098949.1 and WP_084098951.1.
- D-Gluconate [extracellular space] + H+ [extracellular space] <-> D-Gluconate [cytosol] + H+ [cytosol]. D-gluconate transport via proton symport, reversible, no gene assigned.
- Phosphoenolpyruvate [cytosol] + D-Glucose [extracellular space] -> D-Glucose 6-phosphate [cytosol] + Pyruvate [cytosol]. D-glucose transport via PEP:Pyr PTS, encoded by (WP_084098210.1 and WP_084098407.1 and WP_084098472.1) or (WP_084098210.1 and WP_084098407.1 and WP_084099438.1) or (WP_084098708.1 and WP_084098711.1 and WP_084099438.1).
- D-Glucuronate [extracellular space] + H+ [extracellular space] <-> D-Glucuronate [cytosol] + H+ [cytosol]. D-glucuronate transport via proton symport, reversible, no gene assigned.
- ATP [cytosol] + H2O [cytosol] + L-Glutamate [extracellular space] -> ADP [cytosol] + L-Glutamate [cytosol] + H+ [cytosol] + Phosphate [cytosol]. L-glutamate transport via ABC system (EC 3.6.3.21), encoded by WP_084097677.1 and WP_084097949.1.
- L-Glutamate [extracellular space] + Sodium [extracellular space] -> L-Glutamate [cytosol] + Sodium [cytosol]. Na+/glutamate symport, encoded by WP_084099111.1.
- ATP [cytosol] + H2O [cytosol] + Glycine betaine [extracellular space] -> ADP [cytosol] + Glycine betaine [cytosol] + H+ [cytosol] + Phosphate [cytosol]. Glycine betaine transport via ABC system, encoded by (WP_084097843.1 and WP_084097959.1) or (WP_084099079.1 and WP_084099080.1 and WP_084099081.1) or (WP_084098945.1 and WP_084098947.1 and WP_084098949.1 and WP_084098951.1).
- Glycine betaine [extracellular space] + H+ [extracellular space] <-> Glycine betaine [cytosol] + H+ [cytosol]. Glycine betaine transport via proton symport, reversible, no gene assigned.
- Glycerol [extracellular space] -> Glycerol [cytosol]. Glycerol transport via uniport (facilitated diffusion), encoded by WP_084098172.1.
- ATP [cytosol] + H2O [cytosol] + L-Histidine [extracellular space] -> ADP [cytosol] + H+ [cytosol] + L-Histidine [cytosol] + Phosphate [cytosol]. L-histidine transport via ABC system (EC 3.6.3.21), no gene assigned.
- H+ [extracellular space] + Hydroquinone [extracellular space] <-> H+ [cytosol] + Hydroquinone [cytosol]. Hydroquinone transport inout via proton symport, no gene assigned.
- H+ [extracellular space] + L-Isoleucine [extracellular space] <-> H+ [cytosol] + L-Isoleucine [cytosol]. L isoleucine reversible transport via proton symport, encoded by WP_084097871.1 or WP_084099412.1.
- Phosphoenolpyruvate [cytosol] + Lactose [extracellular space] -> Pyruvate [cytosol] + Lactose-6-phosphate [cytosol]. Lactose transport via PEP:Pyr PTS, no gene assigned.
- H+ [extracellular space] + L-Leucine [extracellular space] <-> H+ [cytosol] + L-Leucine [cytosol]. L leucine reversible transport via proton symport, encoded by WP_084097871.1 or WP_084099412.1.
- ATP [cytosol] + H2O [cytosol] + Maltose [extracellular space] -> ADP [cytosol] + H+ [cytosol] + Maltose [cytosol] + Phosphate [cytosol]. Maltose transport via ABC system (EC 3.6.3.19), no gene assigned.
- Phosphoenolpyruvate [cytosol] + Maltose [extracellular space] -> Maltose 6'-phosphate [cytosol] + Pyruvate [cytosol]. Maltose transport via PEP:Pyr PTS, no gene assigned.
- Magnesium [extracellular space] -> Magnesium [cytosol]. Magnesium transport in/out via permease (no H+), encoded by WP_084098697.1.
- ATP [cytosol] + H2O [cytosol] + Mn2+ [extracellular space] -> ADP [cytosol] + H+ [cytosol] + Mn2+ [cytosol] + Phosphate [cytosol]. Manganese transport via ABC system (EC 3.6.3.35), encoded by WP_084098200.1.
- H+ [periplasm] + Octadecenoate (n-C18:1) [periplasm] -> H+ [cytosol] + Octadecenoate (n-C18:1) [cytosol]. Octadecenoate transport via proton symport, no gene assigned.
- ATP [cytosol] + H2O [cytosol] + Phosphate [extracellular space] -> ADP [cytosol] + H+ [cytosol] + 2 Phosphate [cytosol]. Phosphate transport via ABC system (EC 3.6.3.27), encoded by WP_084099334.1 or (WP_084099289.1 and WP_084099290.1 and WP_084099291.1 and WP_084099334.1).
- ATP [cytosol] + H2O [cytosol] + L-Proline [extracellular space] -> ADP [cytosol] + H+ [cytosol] + Phosphate [cytosol] + L-Proline [cytosol]. L-proline transport via ABC system, encoded by (WP_084097843.1 and WP_084097959.1) or (WP_084099079.1 and WP_084099080.1 and WP_084099081.1) or (WP_084098945.1 and WP_084098947.1 and WP_084098949.1 and WP_084098951.1).
- H+ [extracellular space] + Riboflavin [extracellular space] -> H+ [cytosol] + Riboflavin [cytosol]. Riboflavin transport in via proton symport, encoded by WP_084098867.1.
- Phosphoenolpyruvate [cytosol] + Salicin [extracellular space] -> Pyruvate [cytosol] + Salicin 6-phosphate [cytosol]. Salicin transport via PEP:Pyr PTS, no gene assigned.
- Sulfur [extracellular space] <-> Sulfur [cytosol]. Sulfur diffusion, spontaneous (no gene).
- H+ [extracellular space] + Thymidine [extracellular space] -> H+ [cytosol] + Thymidine [cytosol]. Thymidine transport in via proton symport, encoded by WP_084097929.1.
- Phosphoenolpyruvate [cytosol] + Trehalose [extracellular space] -> Pyruvate [cytosol] + Alpha,alpha'-Trehalose 6-phosphate [cytosol]. Trehalose transport via PEP:Pyr PTS (EC 2.7.1.69), no gene assigned.
- H+ [extracellular space] + L-Tryptophan [extracellular space] <-> H+ [cytosol] + L-Tryptophan [cytosol]. L tryptophan reversible transport via proton symport, no gene assigned.
- H+ [extracellular space] + L-Tyrosine [extracellular space] <-> H+ [cytosol] + L-Tyrosine [cytosol]. L tyrosine reversible transport via proton symport, no gene assigned.
- H+ [extracellular space] + Uracil [extracellular space] -> H+ [cytosol] + Uracil [cytosol]. Uracil transport in via proton symport, encoded by WP_084099261.1.
- H+ [extracellular space] + Urate [extracellular space] <-> H+ [cytosol] + Urate [cytosol]. Urate permease, encoded by WP_084099401.1.
- H+ [extracellular space] + L-Valine [extracellular space] <-> H+ [cytosol] + L-Valine [cytosol]. L valine reversible transport via proton symport, encoded by WP_084097871.1 or WP_084099412.1.
- H+ [extracellular space] + Xanthine [extracellular space] -> H+ [cytosol] + Xanthine [cytosol]. Xanthine transport in via proton symport, encoded by WP_084099401.1.
- ATP [cytosol] + H2O [cytosol] + Co2+ [extracellular space] -> ADP [cytosol] + Co2+ [cytosol] + H+ [cytosol] + Phosphate [cytosol]. Cobalt transport via ABC system, encoded by WP_084099190.1 and WP_084099191.1 and WP_084099192.1.
- Co2+ [cytosol] <-> Co2+ [extracellular space]. Cobalt (Co+2) transport via diffusion (extracellular to cytoplasm), no gene assigned.
- Zinc [cytosol] + H+ [extracellular space] + Potassium [extracellular space] -> H+ [cytosol] + Potassium [cytosol] + Zinc [extracellular space]. Zinc transport out via antiport, encoded by WP_084098464.1.
- ATP [cytosol] + H2O [cytosol] + Zinc [extracellular space] -> ADP [cytosol] + H+ [cytosol] + Phosphate [cytosol] + Zinc [cytosol]. Zinc transport via ABC system (EC 3.6.3.5), encoded by WP_084098200.1 or (WP_084097891.1 and WP_084097892.1 and WP_084099165.1).

Subsystem: Transport